Amino sugar and nucleotide sugar metabolism - Methanococcus aeolicus
KEGG pathway mae00520
Organism: Methanococcus aeolicus (Prokaryotes > Archaea > Methanobacteriota > Methanococcus)
Genes are placed on KEGG's reference pathway by orthology. The organism may not use every step.
Class: Metabolism > Carbohydrate metabolism

UDP-GlcNAc biosynthesis, prokaryotes, Fru-6P => UDP-GlcNAc (module M00909, complete in this genome):
1. D-Fructose 6-phosphate => D-Glucosamine 6-phosphate. L-Glutamine + D-Fructose 6-phosphate <=> L-Glutamate + D-Glucosamine 6-phosphate (R00768, EC 2.6.1.16). Catalysed by glutamine---fructose-6-phosphate transaminase (isomerizing): Maeo_1038.
2. D-Glucosamine 6-phosphate <=> alpha-D-Glucosamine 1-phosphate. alpha-D-Glucosamine 1-phosphate <=> D-Glucosamine 6-phosphate (R02060, EC 5.4.2.10). Catalysed by phosphoglucosamine mutase: Maeo_0433.
3. alpha-D-Glucosamine 1-phosphate => N-Acetyl-alpha-D-glucosamine 1-phosphate. Acetyl-CoA + alpha-D-Glucosamine 1-phosphate <=> CoA + N-Acetyl-alpha-D-glucosamine 1-phosphate (R05332, EC 2.3.1.157). Catalysed by UDP-N-acetylglucosamine diphosphorylase / glucose-1-phosphate thymidylyltransferase / UDP-N-acetylgalactosamine diphosphorylase / glucosamine-1-phosphate N-acetyltransferase / galactosamine-1-phosphate N-acetyltransferase: Maeo_0642.
4. N-Acetyl-alpha-D-glucosamine 1-phosphate => UDP-N-acetyl-alpha-D-glucosamine. UTP + N-Acetyl-alpha-D-glucosamine 1-phosphate <=> Diphosphate + UDP-N-acetyl-alpha-D-glucosamine (R00416, EC 2.7.7.23). Catalysed by UDP-N-acetylglucosamine diphosphorylase / glucose-1-phosphate thymidylyltransferase / UDP-N-acetylgalactosamine diphosphorylase / glucosamine-1-phosphate N-acetyltransferase / galactosamine-1-phosphate N-acetyltransferase: Maeo_0642.

GDP-Man biosynthesis, Fru-6P => GDP-Man (module M01000, complete in this genome):
1. D-Fructose 6-phosphate <=> D-Mannose 6-phosphate. D-Mannose 6-phosphate <=> D-Fructose 6-phosphate (R00772, EC 5.3.1.8). Catalysed by mannose-1-phosphate guanylyltransferase / mannose-6-phosphate isomerase: Maeo_0403.
2. D-Mannose 6-phosphate <=> D-Mannose 1-phosphate (R01818, EC 5.4.2.8). Catalysed by phosphomannomutase: Maeo_0032.
3. D-Mannose 1-phosphate <=> GDP-mannose. GTP + D-Mannose 1-phosphate <=> Diphosphate + GDP-mannose (R00885, EC 2.7.7.13). Catalysed by mannose-1-phosphate guanylyltransferase / mannose-6-phosphate isomerase: Maeo_0403.

UDP-GlcA/GalA biosynthesis, UDP-Glc => UDP-GlcA => UDP-GalA (module M00999, complete in this genome):
1. UDP-glucose => UDP-glucuronate. UDP-glucose + H2O + 2 NAD+ <=> UDP-glucuronate + 2 NADH + 2 H+ (R00286, EC 1.1.1.22). Catalysed by UDPglucose 6-dehydrogenase: Maeo_0414.
2. UDP-glucuronate <=> UDP-D-galacturonate (R01385, EC 5.1.3.6). Catalysed by UDP-glucuronate 4-epimerase: Maeo_0415.

UDP-GalNAc biosynthesis, Fru-6P => UDP-GalNAc (module M01002, partly present):
1. D-Fructose 6-phosphate => D-Glucosamine 6-phosphate. Reaction R00768 (Maeo_1038), as in step 1 of module M00909.
2. D-Glucosamine 6-phosphate <=> D-Galactosamine 6-phosphate. Reaction R12220. No gene is listed for this step.
3. D-Galactosamine 6-phosphate <=> alpha-D-Galactosamine 1-phosphate. Reaction R12221. No gene is listed for this step.
4. alpha-D-Galactosamine 1-phosphate => N-Acetyl-alpha-D-galactosamine 1-phosphate. Acetyl-CoA + alpha-D-Galactosamine 1-phosphate <=> CoA + N-Acetyl-alpha-D-galactosamine 1-phosphate (R12242, EC 2.3.1.276). Catalysed by UDP-N-acetylglucosamine diphosphorylase / glucose-1-phosphate thymidylyltransferase / UDP-N-acetylgalactosamine diphosphorylase / glucosamine-1-phosphate N-acetyltransferase / galactosamine-1-phosphate N-acetyltransferase: Maeo_0642.
5. N-Acetyl-alpha-D-galactosamine 1-phosphate <=> UDP-N-acetyl-D-galactosamine. UTP + N-Acetyl-alpha-D-galactosamine 1-phosphate <=> Diphosphate + UDP-N-acetyl-D-galactosamine (R10183, EC 2.7.7.83). Catalysed by UDP-N-acetylglucosamine diphosphorylase / glucose-1-phosphate thymidylyltransferase / UDP-N-acetylgalactosamine diphosphorylase / glucosamine-1-phosphate N-acetyltransferase / galactosamine-1-phosphate N-acetyltransferase: Maeo_0642.

Further reactions:
* D-Glucose 1-phosphate <=> UDP-glucose. UTP + D-Glucose 1-phosphate <=> Diphosphate + UDP-glucose (R00289, EC 2.7.7.9). Catalysed by UTP--glucose-1-phosphate uridylyltransferase: Maeo_0377.
* UDP-glucose <=> UDP-alpha-D-galactose (R00291, EC 5.1.3.2). Catalysed by UDP-glucose 4-epimerase: Maeo_0378.
* UDP-N-acetyl-alpha-D-glucosamine <=> UDP-N-acetyl-D-mannosamine (R00420, EC 5.1.3.14). Catalysed by UDP-N-acetylglucosamine 2-epimerase (non-hydrolysing): Maeo_0485.
* alpha-D-Glucose 6-phosphate <=> beta-D-Fructose 6-phosphate (R02740, EC 5.3.1.9). Catalysed by glucose-6-phosphate isomerase: Maeo_0006.
* alpha-D-Glucose 6-phosphate <=> D-Fructose 6-phosphate (R13199, EC 5.3.1.9). Catalysed by glucose-6-phosphate isomerase: Maeo_0006.
* D-Glucose 1-phosphate <=> CDP-glucose. CTP + D-Glucose 1-phosphate <=> Diphosphate + CDP-glucose (R00956, EC 2.7.7.33). Catalysed by glucose-1-phosphate cytidylyltransferase: Maeo_0385.
* D-Glucose 1-phosphate => dTDP-glucose. dTTP + D-Glucose 1-phosphate <=> Diphosphate + dTDP-glucose (R02328, EC 2.7.7.24). Catalysed by UDP-N-acetylglucosamine diphosphorylase / glucose-1-phosphate thymidylyltransferase / UDP-N-acetylgalactosamine diphosphorylase / glucosamine-1-phosphate N-acetyltransferase / galactosamine-1-phosphate N-acetyltransferase: Maeo_0642.

Other genes on the map:
* Maeo_0484: UDP-glucose/GDP-mannose dehydrogenase [K02472; EC 1.1.1.336]
* Maeo_0423: UDP-N-acetylglucosamine 2-epimerase [K18429; EC 3.2.1.184]
* Maeo_0420: N-acetylneuraminate synthase [K18430; EC 2.5.1.101]
* Maeo_0417: acylneuraminate cytidylyltransferase [K18431; EC 2.7.7.82]
* Maeo_0397: GDP-mannose 4,6-dehydratase [K01711; EC 4.2.1.47]
* Maeo_0387: CDP-glucose 4,6-dehydratase [K01709; EC 4.2.1.45]
* Maeo_0388: DegT/DnrJ/EryC1/StrS aminotransferase [K12452; EC 1.17.1.1]
* Maeo_0389: NAD-dependent epimerase/dehydratase [K12454; EC 5.1.3.10]

Compounds on the reference map, across all species:
UDP-glucose; D-Glucose; UDP-N-acetyl-alpha-D-glucosamine; UDP-alpha-D-galactose; D-Fructose 6-phosphate; D-Fructose; GDP-mannose; D-Glucose 1-phosphate; CMP-N-acetylneuraminate; N-Acetyl-D-glucosamine; D-Mannose; UDP-glucuronate; D-Xylose; UDP-D-xylose; D-Glucuronate; UDP-N-acetyl-D-galactosamine; D-Arabinose; L-Arabinose; alpha-D-Glucose; N-Acetylneuraminate; D-Mannose 6-phosphate; GDP-L-fucose; D-Glucosamine; D-Galacturonate; D-Glucosamine 6-phosphate; N-Acetyl-D-glucosamine 6-phosphate; GDP-glucose; alpha-D-Galactose 1-phosphate; Chitin; ADP-glucose; CDP-glucose; UDP-D-galacturonate; D-Mannose 1-phosphate; N-Acetyl-D-mannosamine; alpha-D-Glucose 6-phosphate; Pectin; Chitosan; UDP-L-arabinose; GDP-D-mannuronate; alpha-D-Galactose; Ferricytochrome b5; Ferrocytochrome b5; L-Fucose; UDP-N-acetylmuramate; N-Acetyl-D-galactosamine; UDP-N-acetyl-D-mannosamine; CDP-4-dehydro-6-deoxy-D-glucose; GDP-4-dehydro-6-deoxy-D-mannose; UDP-apiose; Chitobiose; CDP-abequose; UDP-L-rhamnose; GDP-L-galactose; 1,4-beta-D-Xylan; Arabinan; N-Acetylmuramate; GDP-6-deoxy-D-talose; L-Fucose 1-phosphate; GDP-6-deoxy-D-mannose; N-Glycoloyl-neuraminate; CDP-3,6-dideoxy-D-glucose; CDP-3,6-dideoxy-D-mannose; CMP-N-glycoloylneuraminate; UDP-alpha-D-galactofuranose; beta-L-Arabinose 1-phosphate; 1-Phospho-alpha-D-galacturonate; UDP-4-dehydro-6-deoxy-D-glucose; N-Acetyl-D-mannosamine 6-phosphate; CDP-4-dehydro-3,6-dideoxy-D-glucose; N-Acetyl-alpha-D-glucosamine 1-phosphate; UDP-N-acetyl-2-amino-2-deoxy-D-glucuronate; UDP-2-acetamido-4-dehydro-2,6-dideoxyglucose; UDP-2-acetamido-4-amino-2,4,6-trideoxy-alpha-D-glucose; UDP-N-acetyl-3-(1-carboxyvinyl)-D-glucosamine; D-Glucuronate 1-phosphate; D-Glucosaminide; alpha-D-Glucosamine 1-phosphate; UDP-N-acetyl-D-mannosaminouronate; N-Acetylneuraminate 9-phosphate; D-Galactosamine 6-phosphate; UDP-6-sulfoquinovose; UDP-N-acetyl-D-galactosaminuronic acid; GDP-L-gulose; UDP-L-Ara4N; UDP-L-Ara4FN; UDP-L-Ara4O; Undecaprenyl phosphate alpha-L-Ara4FN; Undecaprenyl phosphate alpha-L-Ara4N; alpha-D-Arabinopyranose 1-phosphate; N-Acetylmuramic acid 6-phosphate; GDP-D-arabinopyranose; CDP-4-dehydro-3,6-dideoxy-D-glucose epimer; CDP-ascarylose; UDP-4-keto-rhamnose; N-Acetyl-alpha-D-galactosamine 1-phosphate; UDP-L-arabinofuranose; UDP-2,3-diacetamido-2,3-dideoxy-alpha-D-glucuronate; UDP-2,3-diacetamido-2,3-dideoxy-alpha-D-mannuronate; 1,6-Anhydro-N-acetyl-beta-muramate; UDP-2-acetamido-2,6-dideoxy-beta-L-arabino-hexos-4-ulose; UDP-4-amino-4,6-dideoxy-N-acetyl-beta-L-altrosamine; UDP-2,4-bis(acetamido)-2,4,6-trideoxy-beta-L-altropyranose; 2,4-Bis(acetamido)-2,4,6-trideoxy-beta-L-altropyranose; Pseudaminic acid; CMP-pseudaminic acid; UDP-N,N'-diacetylbacillosamine; UDP-2-acetamido-3-amino-2,3-dideoxy-alpha-D-glucuronate; UDP-2-acetamido-2-deoxy-alpha-D-ribo-hex-3-uluronate; N,N'-Diacetyllegionaminate; CMP-N,N'-diacetyllegionaminate; 2,4-Diacetamido-2,4,6-trideoxy-D-mannopyranose; GDP-4-amino-4,6-dideoxy-alpha-D-mannose; GDP-4-acetamido-4,6-dideoxy-alpha-D-mannose; 3-Deoxy-D-glycero-D-galacto-non-2-ulopyranosonate; N-Acetylmuramic acid alpha-1-phosphate; 3-Deoxy-D-glycero-D-galacto-non-2-ulopyranosonate 9-phosphate; CMP-3-deoxy-D-glycero-D-galacto-non-2-ulopyranosonate; alpha-D-Galactosamine 1-phosphate

Modules complete in this genome:
* UDP-GlcNAc biosynthesis, prokaryotes, Fru-6P => UDP-GlcNAc (M00909)
* UDP-GlcA/GalA biosynthesis, UDP-Glc => UDP-GlcA => UDP-GalA (M00999)
* GDP-Man biosynthesis, Fru-6P => GDP-Man (M01000)

Related pathways:
* Glycolysis / Gluconeogenesis; Pentose and glucuronate interconversions; Fructose and mannose metabolism; Galactose metabolism; Ascorbate and aldarate metabolism; Starch and sucrose metabolism; Polyketide sugar unit biosynthesis; Acarbose and validamycin biosynthesis
